protein ubiquitination in Pleurocladia lacustris
Subsystem of phaeogem Pleurocladia lacustris, a genome-scale metabolic model of Pleurocladia lacustris. It holds 7 reactions and 295 genes.

- an [E1 ubiquitin-activating enzyme]-S-ubiquitinyl-L-cysteine + an [E2 ubiquitin-conjugating enzyme]-L-cysteine → an [E1 ubiquitin-activating enzyme]-L-cysteine + an [E2 ubiquitin-conjugating enzyme]-S-ubiquitinyl-L-cysteine in the cytosol. RXN-15556, encoded by (P_lacustris_contig1460_3166_1) or (P_lacustris_contig309_8669_1) or (P_lacustris_contig454_10736_1) or (P_lacustris_contig592_12422_1) or (P_lacustris_contig632_12886_1) or (P_lacustris_contig317_8801_1) or (P_lacustris_contig456_10753_1) or (P_lacustris_contig1036_378_1) or (P_lacustris_contig395_9909_1) or (P_lacustris_contig763_14227_1) or (P_lacustris_contig353_9353_1) or (P_lacustris_contig730_13928_1) or (P_lacustris_contig32_8829_1) or (P_lacustris_contig1404_2838_1) or (P_lacustris_contig943_15833_1) or (P_lacustris_contig549_11915_1) or (P_lacustris_contig440_10555_1) or (P_lacustris_contig1146_1131_1) or (P_lacustris_contig326_8951_1) or (P_lacustris_contig6_12500_1) or (P_lacustris_contig649_13062_1) or (P_lacustris_contig468_10913_1) or (P_lacustris_contig763_14232_1) or (P_lacustris_contig275_8123_1) or (P_lacustris_contig266_7965_1) or (P_lacustris_contig1036_379_1) or (P_lacustris_contig191_5329_1) or (P_lacustris_contig26_7792_1 and P_lacustris_contig54_11817_1 and P_lacustris_contig26_7793_1 and P_lacustris_contig54_11819_1 and P_lacustris_contig54_11818_1) or (P_lacustris_contig1211_1590_1) or (P_lacustris_contig1317_2262_1) or (P_lacustris_contig326_8945_1) or (P_lacustris_contig1300_2186_1) or (P_lacustris_contig1281_2039_1) or (P_lacustris_contig986_16158_1) or (P_lacustris_contig2102_6157_1 and P_lacustris_contig467_10898_1 and P_lacustris_contig2102_6156_1) or (P_lacustris_contig215_6317_1 and P_lacustris_contig1342_2428_1) or (P_lacustris_contig976_16077_1) or (P_lacustris_contig499_11287_1) or (P_lacustris_contig199_5646_1).
- an [E2 ubiquitin-conjugating enzyme]-S-ubiquitinyl-L-cysteine + a [HECT-type E3 ubiquitin transferase]-L-cysteine → an [E2 ubiquitin-conjugating enzyme]-L-cysteine + a [HECT-type E3 ubiquitin transferase]-S-ubiquitinyl-L-cysteine in the cytosol. RXN-15559, encoded by (P_lacustris_contig1061_564_1) or (P_lacustris_contig868_15157_1 and P_lacustris_contig868_15158_1) or (P_lacustris_contig992_16214_1) or (P_lacustris_contig257_7723_1) or (P_lacustris_contig1172_1319_1) or (P_lacustris_contig578_12234_1) or (P_lacustris_contig35_9295_1) or (P_lacustris_contig1653_4178_1) or (P_lacustris_contig860_15101_1) or (P_lacustris_contig1044_438_1 and P_lacustris_contig1044_437_1) or (P_lacustris_contig719_13804_1) or (P_lacustris_contig7_13610_1) or (P_lacustris_contig126_1896_1) or (P_lacustris_contig1274_1982_1) or (P_lacustris_contig257_7720_1) or (P_lacustris_contig35_9294_1) or (P_lacustris_contig38_9716_1) or (P_lacustris_contig868_15158_1) or (P_lacustris_contig1629_4046_1) or (P_lacustris_contig72_13824_1) or (P_lacustris_contig295_8448_1) or (P_lacustris_contig2453_7382_1) or (P_lacustris_contig1288_2061_1) or (P_lacustris_contig185_5068_1) or (P_lacustris_contig190_5266_1) or (P_lacustris_contig410_10153_1) or (P_lacustris_contig1044_437_1) or (P_lacustris_contig1274_1983_1) or (P_lacustris_contig1535_3569_1) or (P_lacustris_contig86_15083_1) or (P_lacustris_contig176_4677_1) or (P_lacustris_contig224_6644_1) or (P_lacustris_contig116_1237_1) or (P_lacustris_contig1720_4533_1) or (P_lacustris_contig3_8535_1 and P_lacustris_contig88_15279_1) or (P_lacustris_contig161_3953_1) or (P_lacustris_contig986_16158_1) or (P_lacustris_contig880_15291_1) or (P_lacustris_contig1184_1402_1) or (P_lacustris_contig868_15156_1) or (P_lacustris_contig1288_2060_1) or (P_lacustris_contig1677_4292_1) or (P_lacustris_contig1044_438_1) or (P_lacustris_contig898_15433_1) or (P_lacustris_contig868_15157_1) or (P_lacustris_contig2334_6987_1) or (P_lacustris_contig1061_566_1) or (P_lacustris_contig1288_2061_1 and P_lacustris_contig1288_2060_1) or (P_lacustris_contig619_12710_1) or (P_lacustris_contig955_15929_1 and P_lacustris_contig69_13486_1 and P_lacustris_contig69_13484_1) or (P_lacustris_contig812_14706_1) or (P_lacustris_contig834_14883_1) or (P_lacustris_contig657_13165_1) or (P_lacustris_contig880_15290_1) or (P_lacustris_contig38_9715_1) or (P_lacustris_contig959_15945_1) or (P_lacustris_contig1130_1062_1) or (P_lacustris_contig505_11402_1) or (P_lacustris_contig1934_5420_1) or (P_lacustris_contig934_15759_1) or (P_lacustris_contig657_13165_1 and P_lacustris_contig657_13164_1) or (P_lacustris_contig1061_566_1 and P_lacustris_contig1274_1982_1) or (P_lacustris_contig257_7722_1) or (P_lacustris_contig868_15156_1 and P_lacustris_contig868_15157_1 and P_lacustris_contig868_15158_1) or (P_lacustris_contig257_7719_1 and P_lacustris_contig257_7720_1) or (P_lacustris_contig35_9294_1 and P_lacustris_contig35_9295_1) or (P_lacustris_contig619_12709_1) or (P_lacustris_contig1535_3570_1).
- a [HECT-type E3 ubiquitin transferase]-S-ubiquitinyl-L-cysteine + a [protein]-L-lysine → a [HECT-type E3 ubiquitin transferase]-L-cysteine + a [protein]-N6-monoubiquitinyl-L-lysine + H+ in the cytosol. RXN-15560, encoded by (P_lacustris_contig35_9294_1) or (P_lacustris_contig1934_5420_1) or (P_lacustris_contig992_16214_1) or (P_lacustris_contig190_5266_1) or (P_lacustris_contig257_7723_1) or (P_lacustris_contig860_15101_1) or (P_lacustris_contig1044_437_1) or (P_lacustris_contig1629_4046_1) or (P_lacustris_contig2453_7382_1) or (P_lacustris_contig126_1896_1) or (P_lacustris_contig1288_2060_1) or (P_lacustris_contig880_15291_1) or (P_lacustris_contig719_13804_1) or (P_lacustris_contig295_8448_1) or (P_lacustris_contig1061_564_1) or (P_lacustris_contig35_9295_1) or (P_lacustris_contig38_9715_1) or (P_lacustris_contig986_16158_1) or (P_lacustris_contig257_7720_1) or (P_lacustris_contig934_15759_1) or (P_lacustris_contig657_13165_1 and P_lacustris_contig657_13164_1) or (P_lacustris_contig38_9716_1) or (P_lacustris_contig1653_4178_1) or (P_lacustris_contig7_13610_1) or (P_lacustris_contig1184_1402_1) or (P_lacustris_contig868_15156_1) or (P_lacustris_contig1274_1983_1) or (P_lacustris_contig1061_566_1 and P_lacustris_contig1274_1982_1) or (P_lacustris_contig116_1237_1) or (P_lacustris_contig1677_4292_1) or (P_lacustris_contig1172_1319_1) or (P_lacustris_contig257_7722_1) or (P_lacustris_contig1288_2061_1) or (P_lacustris_contig410_10153_1) or (P_lacustris_contig880_15290_1) or (P_lacustris_contig1044_438_1 and P_lacustris_contig1044_437_1) or (P_lacustris_contig868_15157_1 and P_lacustris_contig868_15158_1) or (P_lacustris_contig1044_438_1) or (P_lacustris_contig185_5068_1) or (P_lacustris_contig1288_2061_1 and P_lacustris_contig1288_2060_1) or (P_lacustris_contig72_13824_1) or (P_lacustris_contig868_15156_1 and P_lacustris_contig868_15157_1 and P_lacustris_contig868_15158_1) or (P_lacustris_contig257_7719_1 and P_lacustris_contig257_7720_1) or (P_lacustris_contig35_9294_1 and P_lacustris_contig35_9295_1) or (P_lacustris_contig868_15157_1) or (P_lacustris_contig619_12709_1) or (P_lacustris_contig898_15433_1) or (P_lacustris_contig578_12234_1) or (P_lacustris_contig1274_1982_1) or (P_lacustris_contig868_15158_1) or (P_lacustris_contig1535_3569_1) or (P_lacustris_contig86_15083_1) or (P_lacustris_contig176_4677_1) or (P_lacustris_contig224_6644_1) or (P_lacustris_contig1720_4533_1) or (P_lacustris_contig3_8535_1 and P_lacustris_contig88_15279_1) or (P_lacustris_contig161_3953_1) or (P_lacustris_contig2334_6987_1) or (P_lacustris_contig1061_566_1) or (P_lacustris_contig619_12710_1) or (P_lacustris_contig955_15929_1 and P_lacustris_contig69_13486_1 and P_lacustris_contig69_13484_1) or (P_lacustris_contig812_14706_1) or (P_lacustris_contig834_14883_1) or (P_lacustris_contig657_13165_1) or (P_lacustris_contig959_15945_1) or (P_lacustris_contig1130_1062_1) or (P_lacustris_contig505_11402_1) or (P_lacustris_contig1535_3570_1).
- an [E2 ubiquitin-conjugating enzyme]-S-ubiquitinyl-L-cysteine + a [protein]-L-lysine → an [E2 ubiquitin-conjugating enzyme]-L-cysteine + a [protein]-N6-monoubiquitinyl-L-lysine + H+ in the cytosol. RXN-15561, encoded by (P_lacustris_contig1717_4510_1) or (P_lacustris_contig1969_5567_1) or (P_lacustris_contig968_16001_1) or (P_lacustris_contig723_13859_1) or (P_lacustris_contig248_7451_1) or (P_lacustris_contig776_14359_1) or (P_lacustris_contig563_12079_1) or (P_lacustris_contig200_5777_1 and P_lacustris_contig1291_2097_1) or (P_lacustris_contig190_5276_1) or (P_lacustris_contig577_12221_1) or (P_lacustris_contig889_15353_1) or (P_lacustris_contig1124_1008_1) or (P_lacustris_contig247_7424_1) or (P_lacustris_contig57_12165_1) or (P_lacustris_contig80_14603_1) or (P_lacustris_contig363_9485_1) or (P_lacustris_contig29_8375_1) or (P_lacustris_contig173_4560_1) or (P_lacustris_contig607_12607_1) or (P_lacustris_contig856_15060_1) or (P_lacustris_contig143_2987_1) or (P_lacustris_contig109_738_1) or (P_lacustris_contig786_14441_1) or (P_lacustris_contig531_11741_1) or (P_lacustris_contig206_5995_1 and P_lacustris_contig206_5994_1) or (P_lacustris_contig166_4214_1) or (P_lacustris_contig202_5853_1) or (P_lacustris_contig2183_6435_1) or (P_lacustris_contig403_10060_1) or (P_lacustris_contig553_11963_1) or (P_lacustris_contig175_4639_1) or (P_lacustris_contig1752_4656_1) or (P_lacustris_contig821_14772_1) or (P_lacustris_contig1991_5655_1) or (P_lacustris_contig1307_2216_1) or (P_lacustris_contig499_11290_1) or (P_lacustris_contig45_10654_1) or (P_lacustris_contig791_14497_1) or (P_lacustris_contig1497_3342_1) or (P_lacustris_contig33_8984_1) or (P_lacustris_contig50_11345_1) or (P_lacustris_contig27_8025_1) or (P_lacustris_contig515_11532_1) or (P_lacustris_contig754_14159_1) or (P_lacustris_contig1297_2119_1) or (P_lacustris_contig378_9687_1) or (P_lacustris_contig195_5484_1) or (P_lacustris_contig9_15453_1) or (P_lacustris_contig1610_3965_1) or (P_lacustris_contig213_6270_1) or (P_lacustris_contig258_7742_1) or (P_lacustris_contig109_741_1) or (P_lacustris_contig1131_1063_1) or (P_lacustris_contig642_12994_1) or (P_lacustris_contig600_12547_1) or (P_lacustris_contig146_3159_1) or (P_lacustris_contig11_800_1) or (P_lacustris_contig109_737_1) or (P_lacustris_contig881_15301_1) or (P_lacustris_contig824_14791_1) or (P_lacustris_contig1325_2313_1) or (P_lacustris_contig150_3385_1) or (P_lacustris_contig322_8894_1) or (P_lacustris_contig1458_3142_1) or (P_lacustris_contig81_14673_1) or (P_lacustris_contig47_10927_1) or (P_lacustris_contig185_5062_1) or (P_lacustris_contig1529_3535_1) or (P_lacustris_contig961_15968_1) or (P_lacustris_contig50_11348_1) or (P_lacustris_contig249_7472_1) or (P_lacustris_contig407_10095_1) or (P_lacustris_contig1432_3010_1) or (P_lacustris_contig885_15327_1) or (P_lacustris_contig283_8260_1) or (P_lacustris_contig252_7584_1) or (P_lacustris_contig159_3828_1) or (P_lacustris_contig45_10661_1) or (P_lacustris_contig869_15166_1) or (P_lacustris_contig535_11781_1) or (P_lacustris_contig990_16202_1) or (P_lacustris_contig1297_2120_1 and P_lacustris_contig1297_2119_1) or (P_lacustris_contig527_11665_1) or (P_lacustris_contig50_11348_1 and P_lacustris_contig50_11345_1) or (P_lacustris_contig1337_2380_1) or (P_lacustris_contig65_13084_1 and P_lacustris_contig65_13083_1) or (P_lacustris_contig1721_4534_1) or (P_lacustris_contig5_11310_1) or (P_lacustris_contig595_12449_1) or (P_lacustris_contig5_11300_1) or (P_lacustris_contig696_13544_1) or (P_lacustris_contig1299_2127_1) or (P_lacustris_contig720_13834_1) or (P_lacustris_contig173_4558_1 and P_lacustris_contig173_4557_1) or (P_lacustris_contig192_5364_1) or (P_lacustris_contig213_6269_1) or (P_lacustris_contig439_10512_1) or (P_lacustris_contig1637_4086_1) or (P_lacustris_contig11_802_1) or (P_lacustris_contig25_7490_1 and P_lacustris_contig25_7491_1) or (P_lacustris_contig1904_5288_1) or (P_lacustris_contig1136_1084_1) or (P_lacustris_contig1522_3508_1) or (P_lacustris_contig1345_2438_1) or (P_lacustris_contig203_5888_1) or (P_lacustris_contig434_10460_1) or (P_lacustris_contig45_10661_1 and P_lacustris_contig45_10660_1) or (P_lacustris_contig65_13084_1) or (P_lacustris_contig57_12166_1) or (P_lacustris_contig1291_2097_1) or (P_lacustris_contig206_5994_1) or (P_lacustris_contig9_15453_1 and P_lacustris_contig249_7472_1) or (P_lacustris_contig574_12204_1 and P_lacustris_contig831_14860_1 and P_lacustris_contig1285_2047_1 and P_lacustris_contig650_13105_1 and P_lacustris_contig1519_3474_1) or (P_lacustris_contig33_8984_1 and P_lacustris_contig776_14359_1 and P_lacustris_contig190_5276_1 and P_lacustris_contig1610_3965_1) or (P_lacustris_contig34_9131_1) or (P_lacustris_contig5_11309_1 and P_lacustris_contig5_11310_1) or (P_lacustris_contig299_8493_1) or (P_lacustris_contig47_10948_1) or (P_lacustris_contig4_9973_1) or (P_lacustris_contig1075_655_1) or (P_lacustris_contig7_13606_1) or (P_lacustris_contig600_12547_1 and P_lacustris_contig35_9296_1 and P_lacustris_contig1969_5567_1) or (P_lacustris_contig450_10696_1) or (P_lacustris_contig196_5538_1) or (P_lacustris_contig1232_1717_1 and P_lacustris_contig1232_1716_1) or (P_lacustris_contig842_14957_1) or (P_lacustris_contig50_11347_1) or (P_lacustris_contig1353_2505_1 and P_lacustris_contig66_13205_1) or (P_lacustris_contig1237_1735_1) or (P_lacustris_contig65_13083_1) or (P_lacustris_contig50_11346_1) or (P_lacustris_contig720_13835_1) or (P_lacustris_contig600_12547_1 and P_lacustris_contig1969_5567_1) or (P_lacustris_contig195_5479_1) or (P_lacustris_contig1429_2981_1) or (P_lacustris_contig566_12112_1) or (P_lacustris_contig742_14044_1) or (P_lacustris_contig363_9486_1) or (P_lacustris_contig25_7508_1) or (P_lacustris_contig2186_6438_1) or (P_lacustris_contig154_3587_1 and P_lacustris_contig847_14986_1) or (P_lacustris_contig1394_2743_1) or (P_lacustris_contig847_14986_1) or (P_lacustris_contig242_7275_1) or (P_lacustris_contig5_11309_1) or (P_lacustris_contig35_9296_1) or (P_lacustris_contig450_10698_1) or (P_lacustris_contig16_3866_1) or (P_lacustris_contig785_14438_1) or (P_lacustris_contig206_5995_1) or (P_lacustris_contig563_12078_1) or (P_lacustris_contig1306_2212_1) or (P_lacustris_contig48_11072_1) or (P_lacustris_contig154_3587_1) or (P_lacustris_contig515_11533_1) or (P_lacustris_contig323_8915_1) or (P_lacustris_contig926_15686_1) or (P_lacustris_contig1334_2368_1) or (P_lacustris_contig1231_1714_1) or (P_lacustris_contig1232_1716_1) or (P_lacustris_contig56_12037_1) or (P_lacustris_contig94_15813_1) or (P_lacustris_contig742_14045_1) or (P_lacustris_contig7_13585_1) or (P_lacustris_contig1165_1263_1) or (P_lacustris_contig473_10990_1) or (P_lacustris_contig1699_4389_1) or (P_lacustris_contig45_10660_1) or (P_lacustris_contig846_14983_1) or (P_lacustris_contig1016_244_1) or (P_lacustris_contig1011_211_1) or (P_lacustris_contig38_9702_1) or (P_lacustris_contig793_14511_1) or (P_lacustris_contig306_8616_1).
- ATP + an [E1 ubiquitin-activating enzyme]-L-cysteine + a [ubiquitin] C-terminal glycine → an [E1 ubiquitin-activating enzyme]-S-ubiquitinyl-L-cysteine + AMP + diphosphate in the cytosol. UBIQUITIN--PROTEIN-LIGASE-RXN, encoded by (P_lacustris_contig285_8282_1 and P_lacustris_contig285_8283_1) or (P_lacustris_contig1537_3576_1) or (P_lacustris_contig938_15788_1) or (P_lacustris_contig423_10321_1) or (P_lacustris_contig309_8660_1) or (P_lacustris_contig155_3648_1) or (P_lacustris_contig58_12268_1) or (P_lacustris_contig38_9708_1) or (P_lacustris_contig763_14232_1) or (P_lacustris_contig502_11369_1) or (P_lacustris_contig309_8659_1) or (P_lacustris_contig646_13030_1 and P_lacustris_contig646_13028_1 and P_lacustris_contig646_13029_1) or (P_lacustris_contig1036_378_1).
- an [E1 ubiquitin-activating enzyme]-S-ubiquitinyl-L-cysteine + an [(E3-independent) E2 ubiquitin-conjugating enzyme]-L-cysteine → an [E1 ubiquitin-activating enzyme]-L-cysteine + an [(E3-independent) E2 ubiquitin-conjugating enzyme]-S-ubiquitinyl-L-cysteine in the cytosol. RXN-16314, encoded by P_lacustris_contig1036_378_1.
- an [(E3-independent) E2 ubiquitin-conjugating enzyme]-S-ubiquitinyl-L-cysteine + a [protein]-L-lysine → a [protein]-N6-monoubiquitinyl-L-lysine + an [(E3-independent) E2 ubiquitin-conjugating enzyme]-L-cysteine + H+ in the cytosol. RXN-16313, encoded by P_lacustris_contig1036_378_1.

Genes: P_lacustris_contig1460_3166_1, P_lacustris_contig309_8669_1, P_lacustris_contig454_10736_1, P_lacustris_contig592_12422_1, P_lacustris_contig632_12886_1, P_lacustris_contig317_8801_1, P_lacustris_contig456_10753_1, P_lacustris_contig1036_378_1, P_lacustris_contig395_9909_1, P_lacustris_contig763_14227_1, P_lacustris_contig353_9353_1, P_lacustris_contig730_13928_1, P_lacustris_contig32_8829_1, P_lacustris_contig1404_2838_1, P_lacustris_contig943_15833_1, P_lacustris_contig549_11915_1, P_lacustris_contig440_10555_1, P_lacustris_contig1146_1131_1, P_lacustris_contig326_8951_1, P_lacustris_contig6_12500_1, P_lacustris_contig649_13062_1, P_lacustris_contig468_10913_1, P_lacustris_contig763_14232_1, P_lacustris_contig275_8123_1, P_lacustris_contig266_7965_1, P_lacustris_contig1036_379_1, P_lacustris_contig191_5329_1, P_lacustris_contig26_7792_1, P_lacustris_contig54_11817_1, P_lacustris_contig26_7793_1, P_lacustris_contig54_11819_1, P_lacustris_contig54_11818_1, P_lacustris_contig1211_1590_1, P_lacustris_contig1317_2262_1, P_lacustris_contig326_8945_1, P_lacustris_contig1300_2186_1, P_lacustris_contig1281_2039_1, P_lacustris_contig986_16158_1, P_lacustris_contig2102_6157_1, P_lacustris_contig467_10898_1, P_lacustris_contig2102_6156_1, P_lacustris_contig215_6317_1, P_lacustris_contig1342_2428_1, P_lacustris_contig976_16077_1, P_lacustris_contig499_11287_1, P_lacustris_contig199_5646_1, P_lacustris_contig1061_564_1, P_lacustris_contig868_15157_1, P_lacustris_contig868_15158_1, P_lacustris_contig992_16214_1, P_lacustris_contig257_7723_1, P_lacustris_contig1172_1319_1, P_lacustris_contig578_12234_1, P_lacustris_contig35_9295_1, P_lacustris_contig1653_4178_1, P_lacustris_contig860_15101_1, P_lacustris_contig1044_438_1, P_lacustris_contig1044_437_1, P_lacustris_contig719_13804_1, P_lacustris_contig7_13610_1, P_lacustris_contig126_1896_1, P_lacustris_contig1274_1982_1, P_lacustris_contig257_7720_1, P_lacustris_contig35_9294_1, P_lacustris_contig38_9716_1, P_lacustris_contig1629_4046_1, P_lacustris_contig72_13824_1, P_lacustris_contig295_8448_1, P_lacustris_contig2453_7382_1, P_lacustris_contig1288_2061_1, P_lacustris_contig185_5068_1, P_lacustris_contig190_5266_1, P_lacustris_contig410_10153_1, P_lacustris_contig1274_1983_1, P_lacustris_contig1535_3569_1, P_lacustris_contig86_15083_1, P_lacustris_contig176_4677_1, P_lacustris_contig224_6644_1, P_lacustris_contig116_1237_1, P_lacustris_contig1720_4533_1, P_lacustris_contig3_8535_1, P_lacustris_contig88_15279_1, P_lacustris_contig161_3953_1, P_lacustris_contig880_15291_1, P_lacustris_contig1184_1402_1, P_lacustris_contig868_15156_1, P_lacustris_contig1288_2060_1, P_lacustris_contig1677_4292_1, P_lacustris_contig898_15433_1, P_lacustris_contig2334_6987_1, P_lacustris_contig1061_566_1, P_lacustris_contig619_12710_1, P_lacustris_contig955_15929_1, P_lacustris_contig69_13486_1, P_lacustris_contig69_13484_1, P_lacustris_contig812_14706_1, P_lacustris_contig834_14883_1, P_lacustris_contig657_13165_1, P_lacustris_contig880_15290_1, P_lacustris_contig38_9715_1, P_lacustris_contig959_15945_1, P_lacustris_contig1130_1062_1, P_lacustris_contig505_11402_1, P_lacustris_contig1934_5420_1, P_lacustris_contig934_15759_1, P_lacustris_contig657_13164_1, P_lacustris_contig257_7722_1, P_lacustris_contig257_7719_1, P_lacustris_contig619_12709_1, P_lacustris_contig1535_3570_1, P_lacustris_contig1717_4510_1, P_lacustris_contig1969_5567_1, P_lacustris_contig968_16001_1, P_lacustris_contig723_13859_1, P_lacustris_contig248_7451_1, P_lacustris_contig776_14359_1, P_lacustris_contig563_12079_1, P_lacustris_contig200_5777_1, P_lacustris_contig1291_2097_1, P_lacustris_contig190_5276_1, P_lacustris_contig577_12221_1, P_lacustris_contig889_15353_1, P_lacustris_contig1124_1008_1, P_lacustris_contig247_7424_1, P_lacustris_contig57_12165_1, P_lacustris_contig80_14603_1, P_lacustris_contig363_9485_1, P_lacustris_contig29_8375_1, P_lacustris_contig173_4560_1, P_lacustris_contig607_12607_1, P_lacustris_contig856_15060_1, P_lacustris_contig143_2987_1, P_lacustris_contig109_738_1, P_lacustris_contig786_14441_1, P_lacustris_contig531_11741_1, P_lacustris_contig206_5995_1, P_lacustris_contig206_5994_1, P_lacustris_contig166_4214_1, P_lacustris_contig202_5853_1, P_lacustris_contig2183_6435_1, P_lacustris_contig403_10060_1, P_lacustris_contig553_11963_1, P_lacustris_contig175_4639_1, P_lacustris_contig1752_4656_1, P_lacustris_contig821_14772_1, P_lacustris_contig1991_5655_1, P_lacustris_contig1307_2216_1, P_lacustris_contig499_11290_1, P_lacustris_contig45_10654_1, P_lacustris_contig791_14497_1, P_lacustris_contig1497_3342_1, P_lacustris_contig33_8984_1, P_lacustris_contig50_11345_1, P_lacustris_contig27_8025_1, P_lacustris_contig515_11532_1, P_lacustris_contig754_14159_1, P_lacustris_contig1297_2119_1, P_lacustris_contig378_9687_1, P_lacustris_contig195_5484_1, P_lacustris_contig9_15453_1, P_lacustris_contig1610_3965_1, P_lacustris_contig213_6270_1, P_lacustris_contig258_7742_1, P_lacustris_contig109_741_1, P_lacustris_contig1131_1063_1, P_lacustris_contig642_12994_1, P_lacustris_contig600_12547_1, P_lacustris_contig146_3159_1, P_lacustris_contig11_800_1, P_lacustris_contig109_737_1, P_lacustris_contig881_15301_1, P_lacustris_contig824_14791_1, P_lacustris_contig1325_2313_1, P_lacustris_contig150_3385_1, P_lacustris_contig322_8894_1, P_lacustris_contig1458_3142_1, P_lacustris_contig81_14673_1, P_lacustris_contig47_10927_1, P_lacustris_contig185_5062_1, P_lacustris_contig1529_3535_1, P_lacustris_contig961_15968_1, P_lacustris_contig50_11348_1, P_lacustris_contig249_7472_1, P_lacustris_contig407_10095_1, P_lacustris_contig1432_3010_1, P_lacustris_contig885_15327_1, P_lacustris_contig283_8260_1, P_lacustris_contig252_7584_1, P_lacustris_contig159_3828_1, P_lacustris_contig45_10661_1, P_lacustris_contig869_15166_1, P_lacustris_contig535_11781_1, P_lacustris_contig990_16202_1, P_lacustris_contig1297_2120_1, P_lacustris_contig527_11665_1, P_lacustris_contig1337_2380_1, P_lacustris_contig65_13084_1, P_lacustris_contig65_13083_1, P_lacustris_contig1721_4534_1, P_lacustris_contig5_11310_1, P_lacustris_contig595_12449_1, P_lacustris_contig5_11300_1, P_lacustris_contig696_13544_1, P_lacustris_contig1299_2127_1, P_lacustris_contig720_13834_1, P_lacustris_contig173_4558_1, P_lacustris_contig173_4557_1, P_lacustris_contig192_5364_1, P_lacustris_contig213_6269_1, P_lacustris_contig439_10512_1, P_lacustris_contig1637_4086_1, P_lacustris_contig11_802_1, P_lacustris_contig25_7490_1, P_lacustris_contig25_7491_1, P_lacustris_contig1904_5288_1, P_lacustris_contig1136_1084_1, P_lacustris_contig1522_3508_1, P_lacustris_contig1345_2438_1, P_lacustris_contig203_5888_1, P_lacustris_contig434_10460_1, P_lacustris_contig45_10660_1, P_lacustris_contig57_12166_1, P_lacustris_contig574_12204_1, P_lacustris_contig831_14860_1, P_lacustris_contig1285_2047_1, P_lacustris_contig650_13105_1, P_lacustris_contig1519_3474_1, P_lacustris_contig34_9131_1, P_lacustris_contig5_11309_1, P_lacustris_contig299_8493_1, P_lacustris_contig47_10948_1, P_lacustris_contig4_9973_1, P_lacustris_contig1075_655_1, P_lacustris_contig7_13606_1, P_lacustris_contig35_9296_1, P_lacustris_contig450_10696_1, P_lacustris_contig196_5538_1, P_lacustris_contig1232_1717_1, P_lacustris_contig1232_1716_1, P_lacustris_contig842_14957_1, P_lacustris_contig50_11347_1, P_lacustris_contig1353_2505_1, P_lacustris_contig66_13205_1, P_lacustris_contig1237_1735_1, P_lacustris_contig50_11346_1, P_lacustris_contig720_13835_1, P_lacustris_contig195_5479_1, P_lacustris_contig1429_2981_1, P_lacustris_contig566_12112_1, P_lacustris_contig742_14044_1, P_lacustris_contig363_9486_1, P_lacustris_contig25_7508_1, P_lacustris_contig2186_6438_1, P_lacustris_contig154_3587_1, P_lacustris_contig847_14986_1, P_lacustris_contig1394_2743_1, P_lacustris_contig242_7275_1, P_lacustris_contig450_10698_1, P_lacustris_contig16_3866_1, P_lacustris_contig785_14438_1, P_lacustris_contig563_12078_1, P_lacustris_contig1306_2212_1, P_lacustris_contig48_11072_1, P_lacustris_contig515_11533_1, P_lacustris_contig323_8915_1, P_lacustris_contig926_15686_1, P_lacustris_contig1334_2368_1, P_lacustris_contig1231_1714_1, P_lacustris_contig56_12037_1, P_lacustris_contig94_15813_1, P_lacustris_contig742_14045_1, P_lacustris_contig7_13585_1, P_lacustris_contig1165_1263_1, P_lacustris_contig473_10990_1, P_lacustris_contig1699_4389_1, P_lacustris_contig846_14983_1, P_lacustris_contig1016_244_1, P_lacustris_contig1011_211_1, P_lacustris_contig38_9702_1, P_lacustris_contig793_14511_1, P_lacustris_contig306_8616_1, P_lacustris_contig285_8282_1, P_lacustris_contig285_8283_1, P_lacustris_contig1537_3576_1, P_lacustris_contig938_15788_1, P_lacustris_contig423_10321_1, P_lacustris_contig309_8660_1, P_lacustris_contig155_3648_1, P_lacustris_contig58_12268_1, P_lacustris_contig38_9708_1, P_lacustris_contig502_11369_1, P_lacustris_contig309_8659_1, P_lacustris_contig646_13030_1, P_lacustris_contig646_13028_1, P_lacustris_contig646_13029_1